One subsystem of Minicystis-rosea (paromita98/RECONSTRUCTION-OF-GENOME-SCALE-METABOLIC-MODEL), a genome-scale metabolic model of Minicystis rosea: 3 reactions and 2 genes.

- ATP + CoA + Acetate → H+ + AMP + PPi + Acetyl-CoA in the cytosol. Acetate:CoA ligase (AMP-forming) (EC 6.2.1.1), encoded by NZ_CP016211_1_10889670_10887721 or NZ_CP016211_1_9541861_9543774.
- ATP + Acetate → PPi + Acetyl adenylate in the cytosol. ATP:acetate adenylyltransferase (EC 6.2.1.1), encoded by NZ_CP016211_1_10889670_10887721 or NZ_CP016211_1_9541861_9543774.
- CoA + Acetyl adenylate → H+ + AMP + Acetyl-CoA in the cytosol. acetyl adenylate:CoA acetyltransferase (EC 6.2.1.1), encoded by NZ_CP016211_1_10889670_10887721 or NZ_CP016211_1_9541861_9543774.

Subsystem: colupulone and cohumulone biosynthesis